EMBL GEMs Anaerocolumna aminovalerica DSM 1283: Transport, Inner Membrane
Organism: Anaerocolumna aminovalerica DSM 1283
92 reactions and 52 genes.
The model file names no subsystems; reactions are grouped by the subsystem or pathway that their identifiers have in BiGG, VMH, KEGG or MetaCyc, so a group may be only a fragment of its pathway.

1. 1,2 diacylglycerol transport via flipping (periplasm to cytoplasm, n-C12:0) (12DGR120tipp)
   1,2-Diacyl-sn-glycerol (didodecanoyl, n-C12:0) [periplasm] → 1,2-Diacyl-sn-glycerol (didodecanoyl, n-C12:0) [cytosol]

2. 1,2 diacylglycerol transport via flipping (periplasm to cytoplasm, n-C14:0) (12DGR140tipp)
   1,2-Diacyl-sn-glycerol (ditetradecanoyl, n-C14:0) [periplasm] → 1,2-Diacyl-sn-glycerol (ditetradecanoyl, n-C14:0) [cytosol]

3. 1,2 diacylglycerol transport via flipping (periplasm to cytoplasm, n-C14:1) (12DGR141tipp)
   1,2-Diacyl-sn-glycerol (ditetradec-7-enoyl, n-C14:1) [periplasm] → 1,2-Diacyl-sn-glycerol (ditetradec-7-enoyl, n-C14:1) [cytosol]

4. 1,2 diacylglycerol transport via flipping (periplasm to cytoplasm, n-C16:1) (12DGR161tipp)
   1,2-Diacyl-sn-glycerol (dihexadec-9-enoyl, n-C16:1) [periplasm] → 1,2-Diacyl-sn-glycerol (dihexadec-9-enoyl, n-C16:1) [cytosol]

5. 1,2 diacylglycerol transport via flipping (periplasm to cytoplasm, n-C18:0) (12DGR180tipp)
   1,2-Diacyl-sn-glycerol (dioctadecanoyl, n-C18:0) [periplasm] → 1,2-Diacyl-sn-glycerol (dioctadecanoyl, n-C18:0) [cytosol]

6. 1,2 diacylglycerol transport via flipping (periplasm to cytoplasm, n-C18:1) (12DGR181tipp)
   1,2-Diacyl-sn-glycerol (dioctadec-11-enoyl, n-C18:1) [periplasm] → 1,2-Diacyl-sn-glycerol (dioctadec-11-enoyl, n-C18:1) [cytosol]

7. 2-Acyl-sn-glycero-3-phosphoethanolamine (n-C12:0) transporter via facilitated diffusion (periplasm) (2AGPE120tipp)
   2-Acyl-sn-glycero-3-phosphoethanolamine (n-C12:0) [periplasm] → 2-Acyl-sn-glycero-3-phosphoethanolamine (n-C12:0) [cytosol]

8. 2-Acyl-sn-glycero-3-phosphoethanolamine (n-C14:0) transporter via facilitated diffusion (periplasm) (2AGPE140tipp)
   2-Acyl-sn-glycero-3-phosphoethanolamine (n-C14:0) [periplasm] → 2-Acyl-sn-glycero-3-phosphoethanolamine (n-C14:0) [cytosol]

9. 2-Acyl-sn-glycero-3-phosphoethanolamine (n-C14:1) transporter via facilitated diffusion (periplasm) (2AGPE141tipp)
   2-Acyl-sn-glycero-3-phosphoethanolamine (n-C14:1) [periplasm] → 2-Acyl-sn-glycero-3-phosphoethanolamine (n-C14:1) [cytosol]

10. 2-Acyl-sn-glycero-3-phosphoethanolamine (n-C16:0) transporter via facilitated diffusion (periplasm) (2AGPE160tipp)
   2-Acyl-sn-glycero-3-phosphoethanolamine (n-C16:0) [periplasm] → 2-Acyl-sn-glycero-3-phosphoethanolamine (n-C16:0) [cytosol]

11. 2-Acyl-sn-glycero-3-phosphoethanolamine (n-C16:1) transporter via facilitated diffusion (periplasm) (2AGPE161tipp)
   2-Acyl-sn-glycero-3-phosphoethanolamine (n-C16:1) [periplasm] → 2-Acyl-sn-glycero-3-phosphoethanolamine (n-C16:1) [cytosol]

12. 2-Acyl-sn-glycero-3-phosphoethanolamine (n-C18:0) transporter via facilitated diffusion (periplasm) (2AGPE180tipp)
   2-Acyl-sn-glycero-3-phosphoethanolamine (n-C18:0) [periplasm] → 2-Acyl-sn-glycero-3-phosphoethanolamine (n-C18:0) [cytosol]

13. 2-Acyl-sn-glycero-3-phosphoethanolamine (n-C18:1) transporter via facilitated diffusion (periplasm) (2AGPE181tipp)
   2-Acyl-sn-glycero-3-phosphoethanolamine (n-C18:1) [periplasm] → 2-Acyl-sn-glycero-3-phosphoethanolamine (n-C18:1) [cytosol]

14. 2-Acyl-sn-glycero-3-phosphoglycerol (n-C12:0) transporter via facilitated diffusion (periplasm) (2AGPG120tipp)
   2-Acyl-sn-glycero-3-phosphoglycerol (n-C12:0) [periplasm] → 2-Acyl-sn-glycero-3-phosphoglycerol (n-C12:0) [cytosol]

15. 2-Acyl-sn-glycero-3-phosphoglycerol (n-C14:0) transporter via facilitated diffusion (periplasm) (2AGPG140tipp)
   2-Acyl-sn-glycero-3-phosphoglycerol (n-C14:0) [periplasm] → 2-Acyl-sn-glycero-3-phosphoglycerol (n-C14:0) [cytosol]

16. 2-Acyl-sn-glycero-3-phosphoglycerol (n-C16:0) transporter via facilitated diffusion (periplasm) (2AGPG160tipp)
   2-Acyl-sn-glycero-3-phosphoglycerol (n-C16:0) [periplasm] → 2-Acyl-sn-glycero-3-phosphoglycerol (n-C16:0) [cytosol]

17. 2-Acyl-sn-glycero-3-phosphoglycerol (n-C18:0) transporter via facilitated diffusion (periplasm) (2AGPG180tipp)
   2-Acyl-sn-glycero-3-phosphoglycerol (n-C18:0) [periplasm] → 2-Acyl-sn-glycero-3-phosphoglycerol (n-C18:0) [cytosol]

18. 2-Acyl-sn-glycero-3-phosphoglycerol (n-C18:1) transporter via facilitated diffusion (periplasm) (2AGPG181tipp)
   2-Acyl-sn-glycero-3-phosphoglycerol (n-C18:1) [periplasm] → 2-Acyl-sn-glycero-3-phosphoglycerol (n-C18:1) [cytosol]

19. H+/Isovalerate symport (periplasm) (3MBt2pp)
   H+ [periplasm] + 3-Methylbutanoic acid [periplasm] → H+ [cytosol] + 3-Methylbutanoic acid [cytosol]

20. 3OXOADPt LPAREN pp RPAREN (3OXOADPt_pp)
   H+ [periplasm] + 3-Oxoadipate [periplasm] ⇌ H+ [cytosol] + 3-Oxoadipate [cytosol]

21. 4-hydroxybenzoaldehyde transport in via proton symport  (periplasm) (4HBALDt2pp)
   H+ [periplasm] + 4-Hydroxybenzaldehyde [periplasm] → H+ [cytosol] + 4-Hydroxybenzaldehyde [cytosol]

22. 4 hydroxyphenylacetate transport in via proton symport periplasm (4HOXPACt2pp)
   H+ [periplasm] + 4-Hydroxyphenylacetate [periplasm] → H+ [cytosol] + 4-Hydroxyphenylacetate [cytosol]
   Genes: WP_091685736.1

23. N-Acetyl-D-glucosamine transport via PEP:Pyr PTS  (periplasm) (ACGAptspp)
   Phosphoenolpyruvate [cytosol] + N-Acetyl-D-glucosamine [periplasm] → N-Acetyl-D-glucosamine 6-phosphate [cytosol] + Pyruvate [cytosol]
   Genes: WP_091685687.1 and WP_091688900.1

24. Adenine transport via proton symport (reversible) (periplasm) (ADEt2rpp)
   Adenine [periplasm] + H+ [periplasm] ⇌ Adenine [cytosol] + H+ [cytosol]
   Genes: WP_091687594.1

25. L-ascorbate transport via PEP:Pyr PTS (periplasm) (ASCBptspp)
   Phosphoenolpyruvate [cytosol] + L-Ascorbate [periplasm] → L-ascorbate-6-phosphate [cytosol] + Pyruvate [cytosol]
   Genes: WP_091687062.1 and WP_091687063.1 and WP_091687064.1 and WP_091688898.1 and WP_091688900.1

26. Arsenite efflux via ATP hydrolysis (periplasm) (ASO3t8pp), EC 3.6.3.16
   Arsenite [cytosol] + ATP [cytosol] + H2O [cytosol] → ADP [cytosol] + H+ [cytosol] + Phosphate [cytosol] + Arsenite [periplasm]
   Genes: WP_091687764.1

27. Arsenate reversible transport via symport (periplasm) (ASO4rt2rpp)
   H+ [periplasm] + Arsenate [periplasm] ⇌ Arsenate [cytosol] + H+ [cytosol]
   Genes: WP_091684672.1

28. Benzaldehyde transport in via proton symport (periplasm) (BZALt2pp)
   H+ [periplasm] + Benzaldehyde [periplasm] → H+ [cytosol] + Benzaldehyde [cytosol]

29. Calcium transport via ABC system (periplasm) (CA2abcpp), EC 3.6.3.8
   ATP [cytosol] + H2O [cytosol] + Calcium [periplasm] → ADP [cytosol] + Calcium [cytosol] + H+ [cytosol] + Phosphate [cytosol]
   Genes: WP_091687264.1 or WP_091689429.1

30. Cellobiose transport via PEPPyr PTS (CELBpts)
   Phosphoenolpyruvate [cytosol] + Cellobiose [extracellular space] → Pyruvate [cytosol] + 6pgg c [cytosol]
   Genes: WP_091684960.1 and WP_091687737.1 and WP_091687740.1 and WP_091687754.1 and WP_091688898.1

31. Chitobiose transport via PEP:Pyr PTS (periplasm) (CHTBSptspp)
   Phosphoenolpyruvate [cytosol] + N,N'-diacetylchitobiose [periplasm] → Diacetylchitobiose-6-phosphate [cytosol] + Pyruvate [cytosol]
   Genes: WP_091688898.1

32. CO2 transporter via diffusion (periplasm) (CO2tpp)
   CO2 [periplasm] ⇌ CO2 [cytosol]
   Genes: none (spontaneous)

33. D-arabinose transport via proton antiport (periplasm) (DARBt3ipp)
   H+ [periplasm] + D Arabinose [cytosol] → H+ [cytosol] + D Arabinose [periplasm]
   Genes: WP_091685630.1

34. Ethanol reversible transport via diffusion (periplasm) (ETOHtrpp)
   Ethanol [periplasm] ⇌ Ethanol [cytosol]
   Genes: none (spontaneous)

35. Fatty-acid--CoA ligase (isobutanoate transport via vectoral Co-A coupling) (FACOAL40It2pp)
   ATP [cytosol] + CoA [cytosol] + H+ [periplasm] + Isobutyrate [periplasm] → AMP [cytosol] + H+ [cytosol] + Diphosphate [cytosol] + Isobutyryl-CoA [cytosol]

36. Iron (II) transport via ABC system (GTP) (periplasm) (FE2Gabcpp)
   GTP [cytosol] + H2O [cytosol] + Fe2+ [periplasm] → Fe2+ [cytosol] + GDP [cytosol] + H+ [cytosol] + Phosphate [cytosol]
   Genes: WP_091683604.1

37. Iron (III) transport via ABC system (GTP) (periplasm) (FE3Gabcpp)
   GTP [cytosol] + H2O [cytosol] + Fe3+ [periplasm] → Fe3+ [cytosol] + GDP [cytosol] + H+ [cytosol] + Phosphate [cytosol]
   Genes: WP_091683604.1

38. Enterochelin transport2 via ABC system periplasm (FEENTER2tpp)
   ATP [cytosol] + Enterochelin [cytosol] + H2O [cytosol] → ADP [cytosol] + H+ [cytosol] + Phosphate [cytosol] + Enterochelin [periplasm]
   Genes: WP_091685913.1

39. D-galactose transport via ABC system (periplasm) (GALabcpp), EC 3.6.3.17
   ATP [cytosol] + H2O [cytosol] + D-Galactose [periplasm] → ADP [cytosol] + D-Galactose [cytosol] + H+ [cytosol] + Phosphate [cytosol]
   Genes: WP_091685948.1 and WP_091685956.1 and WP_091685958.1

40. D-galacturonate transport via proton symport, reversible (periplasm) (GALURt2rpp)
   D-Galacturonate [periplasm] + H+ [periplasm] ⇌ D-Galacturonate [cytosol] + H+ [cytosol]

41. D-glucose transport via ABC system (periplasm) (GLCabcpp), EC 3.6.3.17
   ATP [cytosol] + H2O [cytosol] + D-Glucose [periplasm] → ADP [cytosol] + D-Glucose [cytosol] + H+ [cytosol] + Phosphate [cytosol]
   Genes: WP_091685948.1 and WP_091685956.1 and WP_091685958.1

42. D-gluconate transport via proton symport, reversible (periplasm) (GLCNt2rpp)
   D-Gluconate [periplasm] + H+ [periplasm] ⇌ D-Gluconate [cytosol] + H+ [cytosol]
   Genes: WP_091685550.1 or WP_091686570.1

43. H2O transport via diffusion (periplasm) (H2Otpp)
   H2O [periplasm] ⇌ H2O [cytosol]
   Genes: none (spontaneous)

44. Hydrogen transport diffusion (periplasm) (H2tpp)
   H2 [periplasm] ⇌ H2 [cytosol]
   Genes: none (spontaneous)

45. L-idonate transport via proton symport, reversible (periplasm) (IDONt2rpp), EC 3.6.3
   H+ [periplasm] + L-Idonate [periplasm] ⇌ H+ [cytosol] + L-Idonate [cytosol]
   Genes: WP_091686570.1

46. L-isoleucine transport via ABC system (periplasm) (ILEabcpp)
   ATP [cytosol] + H2O [cytosol] + L-Isoleucine [periplasm] → ADP [cytosol] + H+ [cytosol] + L-Isoleucine [cytosol] + Phosphate [cytosol]
   Genes: (WP_091683962.1 and WP_091685148.1 and WP_091685150.1 and WP_091685153.1 and WP_091685633.1) or (WP_091683962.1 and WP_091685150.1 and WP_091685633.1 and WP_091687189.1 and WP_091688992.1) or (WP_091685148.1 and WP_091685150.1 and WP_091685153.1 and WP_091687188.1 and WP_091687228.1) or (WP_091685155.1 and WP_091687196.1 and WP_091687197.1 and WP_091687198.1 and WP_091687199.1)

47. L-leucine transport via ABC system (periplasm) (LEUabcpp)
   ATP [cytosol] + H2O [cytosol] + L-Leucine [periplasm] → ADP [cytosol] + H+ [cytosol] + L-Leucine [cytosol] + Phosphate [cytosol]
   Genes: (WP_091683962.1 and WP_091685150.1 and WP_091685153.1 and WP_091685633.1) or (WP_091683962.1 and WP_091685148.1 and WP_091685150.1 and WP_091685153.1 and WP_091685633.1) or (WP_091683962.1 and WP_091685148.1 and WP_091685150.1 and WP_091685633.1 and WP_091687189.1) or (WP_091683962.1 and WP_091685150.1 and WP_091685633.1 and WP_091687189.1 and WP_091688992.1) or (WP_091685148.1 and WP_091685150.1 and WP_091685153.1 and WP_091687188.1 and WP_091687228.1) or (WP_091685155.1 and WP_091687196.1 and WP_091687197.1 and WP_091687198.1 and WP_091687199.1)

48. Melibiose transport in via symport (periplasm) (MELIBt2pp)
   H+ [periplasm] + Melibiose [periplasm] → H+ [cytosol] + Melibiose [cytosol]
   Genes: WP_091684678.1

49. Methanol reversible transport via diffusion (periplasm) (MEOHtrpp)
   Methanol [periplasm] ⇌ Methanol [cytosol]
   Genes: none (spontaneous)

50. Nitrogen exchange, diffusion (periplasm) (N2trpp)
   Nitrogen [periplasm] ⇌ Nitrogen [cytosol]

51. Nitrate transport in via proton symport (periplasm) (NO3t2pp)
   H+ [periplasm] + Nitrate [periplasm] → H+ [cytosol] + Nitrate [cytosol]

52. Oxalate:Formate antiporter (periplasm) (OXFOt4pp)
   Formate [cytosol] + Oxalate [periplasm] ⇌ Oxalate [cytosol] + Formate [periplasm]

53. Phosphatidate transport via ABC system (n-C12:0, periplasm) (PA120abcpp)
   ATP [cytosol] + H2O [cytosol] + 1,2-didodecanoyl-sn-glycerol 3-phosphate [cytosol] → ADP [cytosol] + H+ [cytosol] + Phosphate [cytosol] + 1,2-didodecanoyl-sn-glycerol 3-phosphate [periplasm]
   Genes: WP_091684955.1 or WP_091688951.1

54. Phosphatidate transport via ABC system (n-C14:0, periplasm) (PA140abcpp)
   ATP [cytosol] + H2O [cytosol] + 1,2-ditetradecanoyl-sn-glycerol 3-phosphate [cytosol] → ADP [cytosol] + H+ [cytosol] + Phosphate [cytosol] + 1,2-ditetradecanoyl-sn-glycerol 3-phosphate [periplasm]
   Genes: WP_091684955.1 or WP_091688951.1

55. Phosphatidate transport via ABC system (n-C14:1, periplasm) (PA141abcpp)
   ATP [cytosol] + H2O [cytosol] + 1,2-ditetradec-7-enoyl-sn-glycerol 3-phosphate [cytosol] → ADP [cytosol] + H+ [cytosol] + Phosphate [cytosol] + 1,2-ditetradec-7-enoyl-sn-glycerol 3-phosphate [periplasm]
   Genes: WP_091684955.1 or WP_091688951.1

56. Phosphatidate transport via ABC system (n-C16:1, periplasm) (PA161abcpp)
   ATP [cytosol] + H2O [cytosol] + 1,2-dihexadec-9-enoyl-sn-glycerol 3-phosphate [cytosol] → ADP [cytosol] + H+ [cytosol] + Phosphate [cytosol] + 1,2-dihexadec-9-enoyl-sn-glycerol 3-phosphate [periplasm]
   Genes: WP_091684955.1 or WP_091688951.1

57. Phosphatidate transport via ABC system (n-C18:0, periplasm) (PA180abcpp)
   ATP [cytosol] + H2O [cytosol] + 1,2-dioctadecanoyl-sn-glycerol 3-phosphate [cytosol] → ADP [cytosol] + H+ [cytosol] + Phosphate [cytosol] + 1,2-dioctadecanoyl-sn-glycerol 3-phosphate [periplasm]
   Genes: WP_091684955.1 or WP_091688951.1

58. Phosphatidate transport via ABC system (n-C18:1, periplasm) (PA181abcpp)
   ATP [cytosol] + H2O [cytosol] + 1,2-dioctadec-11-enoyl-sn-glycerol 3-phosphate [cytosol] → ADP [cytosol] + H+ [cytosol] + Phosphate [cytosol] + 1,2-dioctadec-11-enoyl-sn-glycerol 3-phosphate [periplasm]
   Genes: WP_091684955.1 or WP_091688951.1

59. Phosphatidylethanolamine transport via ABC system (n-C12:0, periplasm) (PE120abcpp)
   ATP [cytosol] + H2O [cytosol] + Phosphatidylethanolamine (didodecanoyl, n-C12:0) [cytosol] → ADP [cytosol] + H+ [cytosol] + Phosphate [cytosol] + Phosphatidylethanolamine (didodecanoyl, n-C12:0) [periplasm]
   Genes: WP_091684955.1 or WP_091688951.1

60. Phosphatidylethanolamine transport via ABC system (n-C14:0, periplasm) (PE140abcpp)
   ATP [cytosol] + H2O [cytosol] + Phosphatidylethanolamine (ditetradecanoyl, n-C14:0) [cytosol] → ADP [cytosol] + H+ [cytosol] + Phosphate [cytosol] + Phosphatidylethanolamine (ditetradecanoyl, n-C14:0) [periplasm]
   Genes: WP_091684955.1 or WP_091688951.1

61. Phosphatidylethanolamine transport via ABC system (n-C14:1, periplasm) (PE141abcpp)
   ATP [cytosol] + H2O [cytosol] + Phosphatidylethanolamine (ditetradec-7-enoyl, n-C14:1) [cytosol] → ADP [cytosol] + H+ [cytosol] + Phosphate [cytosol] + Phosphatidylethanolamine (ditetradec-7-enoyl, n-C14:1) [periplasm]
   Genes: WP_091684955.1 or WP_091688951.1

62. Phosphatidylethanolamine transport via ABC system (n-C16:0, periplasm) (PE160abcpp)
   ATP [cytosol] + H2O [cytosol] + Phosphatidylethanolamine (dihexadecanoyl, n-C16:0) [cytosol] → ADP [cytosol] + H+ [cytosol] + Phosphate [cytosol] + Phosphatidylethanolamine (dihexadecanoyl, n-C16:0) [periplasm]
   Genes: WP_091684955.1 or WP_091688951.1

63. Phosphatidylethanolamine transport via ABC system (n-C16:1, periplasm) (PE161abcpp)
   ATP [cytosol] + H2O [cytosol] + Phosphatidylethanolamine (dihexadec-9enoyl, n-C16:1) [cytosol] → ADP [cytosol] + H+ [cytosol] + Phosphate [cytosol] + Phosphatidylethanolamine (dihexadec-9enoyl, n-C16:1) [periplasm]
   Genes: WP_091684955.1 or WP_091688951.1

64. Phosphatidylethanolamine transport via ABC system (n-C18:0, periplasm) (PE180abcpp)
   ATP [cytosol] + H2O [cytosol] + Phosphatidylethanolamine (dioctadecanoyl, n-C18:0) [cytosol] → ADP [cytosol] + H+ [cytosol] + Phosphate [cytosol] + Phosphatidylethanolamine (dioctadecanoyl, n-C18:0) [periplasm]
   Genes: WP_091684955.1 or WP_091688951.1

65. Phosphatidylethanolamine transport via ABC system (n-C18:1, periplasm) (PE181abcpp)
   ATP [cytosol] + H2O [cytosol] + Phosphatidylethanolamine (dioctadec-11-enoyl, n-C18:1) [cytosol] → ADP [cytosol] + H+ [cytosol] + Phosphate [cytosol] + Phosphatidylethanolamine (dioctadec-11-enoyl, n-C18:1) [periplasm]
   Genes: WP_091684955.1 or WP_091688951.1

66. Phosphatidylglycerol transport via ABC system (n-C12:0, periplasm) (PG120abcpp)
   ATP [cytosol] + H2O [cytosol] + Phosphatidylglycerol (didodecanoyl, n-C12:0) [cytosol] → ADP [cytosol] + H+ [cytosol] + Phosphate [cytosol] + Phosphatidylglycerol (didodecanoyl, n-C12:0) [periplasm]
   Genes: WP_091684955.1 or WP_091688951.1

67. Phosphatidylglycerol transport via ABC system (n-C14:0, periplasm) (PG140abcpp)
   ATP [cytosol] + H2O [cytosol] + Phosphatidylglycerol (ditetradecanoyl, n-C14:0) [cytosol] → ADP [cytosol] + H+ [cytosol] + Phosphate [cytosol] + Phosphatidylglycerol (ditetradecanoyl, n-C14:0) [periplasm]
   Genes: WP_091684955.1 or WP_091688951.1

68. Phosphatidylglycerol transport via ABC system (n-C16:0, periplasm) (PG160abcpp)
   ATP [cytosol] + H2O [cytosol] + Phosphatidylglycerol (dihexadecanoyl, n-C16:0) [cytosol] → ADP [cytosol] + H+ [cytosol] + Phosphate [cytosol] + Phosphatidylglycerol (dihexadecanoyl, n-C16:0) [periplasm]
   Genes: WP_091684955.1 or WP_091688951.1

69. Phosphatidylglycerol transport via ABC system (n-C16:1, periplasm) (PG161abcpp)
   ATP [cytosol] + H2O [cytosol] + Phosphatidylglycerol (dihexadec-9-enoyl, n-C16:1) [cytosol] → ADP [cytosol] + H+ [cytosol] + Phosphate [cytosol] + Phosphatidylglycerol (dihexadec-9-enoyl, n-C16:1) [periplasm]
   Genes: WP_091684955.1 or WP_091688951.1

70. Phosphatidylglycerol transport via ABC system (n-C18:0, periplasm) (PG180abcpp)
   ATP [cytosol] + H2O [cytosol] + Phosphatidylglycerol (dioctadecanoyl, n-C18:0) [cytosol] → ADP [cytosol] + H+ [cytosol] + Phosphate [cytosol] + Phosphatidylglycerol (dioctadecanoyl, n-C18:0) [periplasm]
   Genes: WP_091684955.1 or WP_091688951.1

71. Phosphatidylglycerol transport via ABC system (n-C18:1, periplasm) (PG181abcpp)
   ATP [cytosol] + H2O [cytosol] + Phosphatidylglycerol (dioctadec-11-enoyl, n-C18:1) [cytosol] → ADP [cytosol] + H+ [cytosol] + Phosphate [cytosol] + Phosphatidylglycerol (dioctadec-11-enoyl, n-C18:1) [periplasm]
   Genes: WP_091684955.1 or WP_091688951.1

72. Phosphatidylglycerophosphate transport via ABC system (n-C12:0, periplasm) (PGP120abcpp)
   ATP [cytosol] + H2O [cytosol] + Phosphatidylglycerophosphate (didodecanoyl, n-C12:0) [cytosol] → ADP [cytosol] + H+ [cytosol] + Phosphate [cytosol] + Phosphatidylglycerophosphate (didodecanoyl, n-C12:0) [periplasm]
   Genes: WP_091684955.1 or WP_091688951.1

73. Phosphatidylglycerophosphate transport via ABC system (n-C14:0, periplasm) (PGP140abcpp)
   ATP [cytosol] + H2O [cytosol] + Phosphatidylglycerophosphate (ditetradecanoyl, n-C14:0) [cytosol] → ADP [cytosol] + H+ [cytosol] + Phosphate [cytosol] + Phosphatidylglycerophosphate (ditetradecanoyl, n-C14:0) [periplasm]
   Genes: WP_091684955.1 or WP_091688951.1

74. Phosphatidylglycerophosphate transport via ABC system (n-C16:0, periplasm) (PGP160abcpp)
   ATP [cytosol] + H2O [cytosol] + Phosphatidylglycerophosphate (dihexadecanoyl, n-C16:0) [cytosol] → ADP [cytosol] + H+ [cytosol] + Phosphate [cytosol] + Phosphatidylglycerophosphate (dihexadecanoyl, n-C16:0) [periplasm]
   Genes: WP_091684955.1 or WP_091688951.1

75. Phosphatidylglycerophosphate transport via ABC system (n-C16:1, periplasm) (PGP161abcpp)
   ATP [cytosol] + H2O [cytosol] + Phosphatidylglycerophosphate (dihexadec-9-enoyl, n-C16:1) [cytosol] → ADP [cytosol] + H+ [cytosol] + Phosphate [cytosol] + Phosphatidylglycerophosphate (dihexadec-9-enoyl, n-C16:1) [periplasm]
   Genes: WP_091684955.1 or WP_091688951.1

76. Phosphatidylglycerophosphate transport via ABC system (n-C18:0, periplasm) (PGP180abcpp)
   ATP [cytosol] + H2O [cytosol] + Phosphatidylglycerophosphate (dioctadecanoyl, n-C18:0) [cytosol] → ADP [cytosol] + H+ [cytosol] + Phosphate [cytosol] + Phosphatidylglycerophosphate (dioctadecanoyl, n-C18:0) [periplasm]
   Genes: WP_091684955.1 or WP_091688951.1

77. Phosphatidylglycerophosphate transport via ABC system (n-C18:1, periplasm) (PGP181abcpp)
   ATP [cytosol] + H2O [cytosol] + Phosphatidylglycerophosphate (dioctadec-11-enoyl, n-C18:1) [cytosol] → ADP [cytosol] + H+ [cytosol] + Phosphate [cytosol] + Phosphatidylglycerophosphate (dioctadec-11-enoyl, n-C18:1) [periplasm]
   Genes: WP_091684955.1 or WP_091688951.1

78. Protoheme transport via ABC system (periplasm) (PHEMEabcpp), EC 3.6.3.41
   ATP [cytosol] + H2O [cytosol] + Protoheme [cytosol] → ADP [cytosol] + H+ [cytosol] + Phosphate [cytosol] + Protoheme [periplasm]

79. Inorganic diphosphatase (one proton translocation) (periplasm) (PPA_1pp), EC 3.6.1.1
   H2O [cytosol] + Diphosphate [cytosol] → 2 Phosphate [cytosol] + H+ [periplasm]
   Genes: WP_091685824.1

80. Na+/Propionate symporter (periplasm) (PPAt4pp)
   Sodium [periplasm] + Propionate (n-C3:0) [periplasm] → Sodium [cytosol] + Propionate (n-C3:0) [cytosol]

81. Putrescine transport via ABC system (periplasm) (PTRCabcpp), EC 3.6.3.31
   ATP [cytosol] + H2O [cytosol] + Putrescine [periplasm] → ADP [cytosol] + H+ [cytosol] + Phosphate [cytosol] + Putrescine [cytosol]
   Genes: WP_091684331.1 or (WP_091684331.1 and WP_091684594.1 and WP_091688918.1 and WP_091688920.1)

82. D-ribose transport via ABC system (periplasm) (RIBabcpp), EC 3.6.3.17
   ATP [cytosol] + H2O [cytosol] + D-Ribose [periplasm] → ADP [cytosol] + H+ [cytosol] + Phosphate [cytosol] + D-Ribose [cytosol]
   Genes: WP_091686968.1

83. Salmochelin S4 transport via ABC system periplasm (SALCHS4abcpp)
   ATP [cytosol] + H2O [cytosol] + Salmochelin-S4 [cytosol] → ADP [cytosol] + H+ [cytosol] + Phosphate [cytosol] + Salmochelin-S4 [periplasm]
   Genes: WP_091685913.1

84. Taurine transport via ABC system (periplasm) (TAURabcpp), EC 3.6.3.36
   ATP [cytosol] + H2O [cytosol] + Taurine [periplasm] → ADP [cytosol] + H+ [cytosol] + Phosphate [cytosol] + Taurine [cytosol]

85. L-threonine transport via ABC system (periplasm) (THRabcpp)
   ATP [cytosol] + H2O [cytosol] + L-Threonine [periplasm] → ADP [cytosol] + H+ [cytosol] + Phosphate [cytosol] + L-Threonine [cytosol]
   Genes: (WP_091683962.1 and WP_091685148.1 and WP_091685150.1 and WP_091685153.1 and WP_091685633.1) or (WP_091683962.1 and WP_091685150.1 and WP_091685633.1 and WP_091687189.1 and WP_091688992.1) or (WP_091685148.1 and WP_091685150.1 and WP_091685153.1 and WP_091687188.1 and WP_091687228.1)

86. L-threonine reversible transport via proton symport (periplasm) (THRt2rpp)
   H+ [periplasm] + L-Threonine [periplasm] ⇌ H+ [cytosol] + L-Threonine [cytosol]

87. UHBZ1t LPAREN pp RPAREN (UHBZ1t_pp)
   H+ [periplasm] + 4-Hydroxybenzoate [periplasm] ⇌ 4-Hydroxybenzoate [cytosol] + H+ [cytosol]

88. L-valine transport via ABC system (periplasm) (VALabcpp)
   ATP [cytosol] + H2O [cytosol] + L-Valine [periplasm] → ADP [cytosol] + H+ [cytosol] + Phosphate [cytosol] + L-Valine [cytosol]
   Genes: (WP_091683962.1 and WP_091685148.1 and WP_091685150.1 and WP_091685153.1 and WP_091685633.1) or (WP_091683962.1 and WP_091685150.1 and WP_091685633.1 and WP_091687189.1 and WP_091688992.1) or (WP_091685148.1 and WP_091685150.1 and WP_091685153.1 and WP_091687188.1 and WP_091687228.1) or (WP_091685155.1 and WP_091687196.1 and WP_091687197.1 and WP_091687198.1 and WP_091687199.1)

89. Glutathione export via ABC system (cytoplasm to periplasm) (GTHRDabc2pp)
   ATP [cytosol] + Reduced glutathione [cytosol] + H2O [cytosol] → ADP [cytosol] + H+ [cytosol] + Phosphate [cytosol] + Reduced glutathione [periplasm]
   Genes: WP_091687419.1

90. Reduced glutathione via ABC system (periplasm) (GTHRDabcpp)
   ATP [cytosol] + H2O [cytosol] + Reduced glutathione [periplasm] → ADP [cytosol] + Reduced glutathione [cytosol] + H+ [cytosol] + Phosphate [cytosol]
   Genes: WP_091684615.1 and WP_091687401.1 and WP_091687403.1 and WP_091687418.1

91. Spermidine transport via ABC system (periplasm) (SPMDabcpp), EC 3.6.3.31
   ATP [cytosol] + H2O [cytosol] + Spermidine [periplasm] → ADP [cytosol] + H+ [cytosol] + Phosphate [cytosol] + Spermidine [cytosol]
   Genes: WP_091684331.1 and WP_091684594.1 and WP_091688918.1 and WP_091688920.1

92. Spermidine transport out via proton antiport (periplasm) (SPMDt3pp)
   Spermidine [cytosol] + H+ [periplasm] → H+ [cytosol] + Spermidine [periplasm]

Genes: WP_091685736.1, WP_091685687.1, WP_091688900.1, WP_091687594.1, WP_091687062.1, WP_091687063.1, WP_091687064.1, WP_091688898.1, WP_091687764.1, WP_091684672.1, WP_091687264.1, WP_091689429.1, WP_091684960.1, WP_091687737.1, WP_091687740.1, WP_091687754.1, WP_091685630.1, WP_091683604.1, WP_091685913.1, WP_091685948.1, WP_091685956.1, WP_091685958.1, WP_091685550.1, WP_091686570.1, WP_091687419.1, WP_091684615.1, WP_091687401.1, WP_091687403.1, WP_091687418.1, WP_091683962.1, WP_091685148.1, WP_091685150.1, WP_091685153.1, WP_091685633.1, WP_091687189.1, WP_091688992.1, WP_091687188.1, WP_091687228.1, WP_091685155.1, WP_091687196.1, WP_091687197.1, WP_091687198.1, WP_091687199.1, WP_091684678.1, WP_091684955.1, WP_091688951.1, WP_091685824.1, WP_091684331.1, WP_091684594.1, WP_091688918.1, WP_091688920.1, WP_091686968.1